salvianin biosynthesis

Organism: Citrus sinensis
Source: SweetorangeCyc enzyme list, placed on PMN pathways by enzyme name (computationally predicted pathway/genome database)

Steps:
1. pelargonidin-3-O-β-D-glucoside + UDP-α-D-glucose => pelargonidin-3,5-di-O-β-D-glucoside + UDP (EC 2.4.1; RXN-7828)
   no enzyme is linked to this step in the database
2. pelargonidin-3-O-β-D-glucoside + (E)-caffeoyl-CoA => pelargonidin 3-O-β-D-caffeoylglucoside + pelargonidin 3-O-β-D-caffeoylglucoside + coenzyme A (EC 2.3.1; RXN-7997)
   no enzyme is linked to this step in the database
3. UDP-α-D-glucose + pelargonidin 3-O-β-D-caffeoylglucoside => bisdemalonylsalvianin + UDP (EC 2.4.1; RXN-8140)
   no enzyme is linked to this step in the database
4. pelargonidin-3,5-di-O-β-D-glucoside + (E)-caffeoyl-CoA => bisdemalonylsalvianin + coenzyme A (EC 2.3.1; RXN-8138)
   no enzyme is linked to this step in the database
   follows step 1
5. bisdemalonylsalvianin + malonyl-CoA => coenzyme A + monodemalonylsalvianin (EC 2.3.1.172; 2.3.1.172-RXN)
   enzyme: malonyl-CoA:pelargonidin-3-O-(6-caffeoyl-beta-D-glucoside)-5-O-beta-D-glucoside 6-O-malonyltransferase, encoded by ORANGE1.1G038932M.G, ORANGE1.1G041416M.G, ORANGE1.1G047419M.G, ORANGE1.1G044220M.G
   follows step 3
6. monodemalonylsalvianin + malonyl-CoA => salvianin + coenzyme A (EC 2.3.1.214; RXN-8139)
   no enzyme is linked to this step in the database

Genes (4): ORANGE1.1G038932M.G, ORANGE1.1G041416M.G, ORANGE1.1G047419M.G, ORANGE1.1G044220M.G

Identifier: PWY-5268
Pathway class: Anthocyanin Biosynthesis
Part of: superpathway of anthocyanin biosynthesis (from pelargonidin 3-O-glucoside)
Linked pathways: pelargonidin-3-O-β-D-glucoside -> anthocyanin biosynthesis
Evidence in the reference record: computational

Summary (from the reference record of this pathway):
General background: Polyacylated anthocyanins are widespread among flowering plants as exemplified by salvianin (this pathway) and malonylshisonin (shisonin biosynthesis) found in Labiatae and cyanidin 3-O-(3'',6''-O-dimalonyl-β-glucopyranoside) detected in the Asteraceae. Salvianin, the predominant anthocyanin causing the scarlet flower coloration of Salvia splendens has two malonyl groups linked to the 4" and 6"-hydroxyl groups of the 5-glucosyl moiety [PMID 11809447]. Its biosynthesis represents a species-specific variety of the decoration of pelargonin (compare pelargonidin conjugates biosynthesis) that involves glucosylation and aromatic and aliphatic acylation to increase stability, solubility and color variation of the chromophoric anthocyanins [PMID 10066805] [PMID 10845463]. The varying flower coloration of Salvia has been investigated and found to be dependent on the distribution of anthocyanins, more precisely the backbone compounds that formed those anthocyanins. Red to pink-coloured flowers contained pelargonidin derived anthocyanins whereas blue and violet flowers were composed of delphinidin and cyanidin building blocks, respectively [PMID 11809447]. About the pathway: Pelargonidin 3-O-β-D-glucoside represents the starting compound that is stepwise converted into bisdemalonylsalvianin, the precursor for the aliphatic acylation with malonyl-CoA. Those reactions involve 5-O-glucosylation [PMID 10066805] and 3-aromatic acylation with caffeic acid [PMID 10845463] which may proceed via two parallel pathway branches. The exact metabolic succession is not known and possibly will depend on the species involved. Bisdemalonylsalvianin is further malonylated twice on its 5-O-glucosidic moiety which is carried out by two different regio-specific malonyltransferases [PMID 11598135] [PMID 15165190]. Both acyltransferases belong to the BAHD group [PMID 16616872] that constitutes a large family of acyl CoA-utilizing enzymes of high catalytic versatility which often includes numerous homologs of unknown biochemical functions [PMID 10712525]. Although acetyltransferases show low similarities with each other they possess highly conserved sequences indicating the evolvement from a common ancestral gene [PMID 9681034]. The reaction mechanism of the first enzyme, i.e. malonyl-CoA: anthocyanin 5-O-glucoside-6'''-O-malonyltransferase (Ss5MaT1) producing monodemalonylsalvianin has been studied in detail revealing a ternary complex mechanism where both substrates and the enzyme must form a complex before catalysis can take place [PMID 12578391]. The second malonylation forming salvianin is catalyzed by malonyl CoA: anthocyanin 5-O-glucoside-4'''-O-malonyltransferase (Ss5MaT2), an enzyme that despite its close substrate similarity evolved from a different branch of the BAHD family [PMID 15165190]. This enzyme is more related to acetyl-CoA:benzylalcohol acetyltransferase (BEAT) and thus differs from Ss5MaT1 associated with the anthocyanin acyltransferase (AAT) family.
